IMP biosynthesis via de novo pathway in Marinobacter similis

Class: Purine metabolism. Proteins placed by automatic annotation (unreviewed entries).

Sub-pathway: IMP from 5-formamido-1-(5-phospho-D-ribosyl)imidazole-4-carboxamide
Step 1 of 1: IMP cyclohydrolase (EC 3.5.4.10); phosphoribosylaminoimidazolecarboxamide formyltransferase (EC 2.1.2.3). Genes: purH (AU14_18570, W5YTM9)
  IMP + H2O = 5-formamido-1-(5-phospho-D-ribosyl)imidazole-4-carboxamide [RHEA:18445]
  (6R)-10-formyltetrahydrofolate + 5-amino-1-(5-phospho-beta-D-ribosyl)imidazole-4-carboxamide = 5-formamido-1-(5-phospho-D-ribosyl)imidazole-4-carboxamide + (6S)-5,6,7,8-tetrahydrofolate [RHEA:22192]

Sub-pathway: N(2)-formyl-N(1)-(5-phospho-D-ribosyl)glycinamide from N(1)-(5-phospho-D-ribosyl)glycinamide (10-formyl THF route)
Step 1 of 1: phosphoribosylglycinamide formyltransferase 1 (EC 2.1.2.2). Genes: purN (AU14_17040, W5YKA1)
  N(1)-(5-phospho-beta-D-ribosyl)glycinamide + (6R)-10-formyltetrahydrofolate = N(2)-formyl-N(1)-(5-phospho-beta-D-ribosyl)glycinamide + (6S)-5,6,7,8-tetrahydrofolate + H(+) [RHEA:15053]

Sub-pathway: N(2)-formyl-N(1)-(5-phospho-D-ribosyl)glycinamide from N(1)-(5-phospho-D-ribosyl)glycinamide (formate route)
Step 1 of 1: phosphoribosylglycinamide formyltransferase 2 (EC 6.3.1.21). Genes: purT (AU14_17850, W5YLF9)
  N(1)-(5-phospho-beta-D-ribosyl)glycinamide + formate + ATP = N(2)-formyl-N(1)-(5-phospho-beta-D-ribosyl)glycinamide + ADP + phosphate + H(+) [RHEA:24829]

Sub-pathway: 5-amino-1-(5-phospho-D-ribosyl)imidazole from N(2)-formyl-N(1)-(5-phospho-D-ribosyl)glycinamide
Step 1 of 2: phosphoribosylformylglycinamidine synthase (EC 6.3.5.3). Genes: purL (AU14_17820, W5YTD0)
  N(2)-formyl-N(1)-(5-phospho-beta-D-ribosyl)glycinamide + L-glutamine + ATP + H2O = 2-formamido-N(1)-(5-O-phospho-beta-D-ribosyl)acetamidine + L-glutamate + ADP + phosphate + H(+) [RHEA:17129]
Step 2 of 2: phosphoribosylformylglycinamidine cyclo-ligase (EC 6.3.3.1). Genes: purM (AU14_17035, W5YKQ3)
  2-formamido-N(1)-(5-O-phospho-beta-D-ribosyl)acetamidine + ATP = 5-amino-1-(5-phospho-beta-D-ribosyl)imidazole + ADP + phosphate + H(+) [RHEA:23032]

Sub-pathway: 5-amino-1-(5-phospho-D-ribosyl)imidazole-4-carboxylate from 5-amino-1-(5-phospho-D-ribosyl)imidazole (N5-CAIR route)
Step 1 of 2: 5-(carboxyamino)imidazole ribonucleotide synthase (EC 6.3.4.18). Genes: purK (AU14_12925, W5YIW4)
  5-amino-1-(5-phospho-beta-D-ribosyl)imidazole + hydrogencarbonate + ATP = 5-carboxyamino-1-(5-phospho-D-ribosyl)imidazole + ADP + phosphate + 2 H(+) [RHEA:19317]
Step 2 of 2: 5-(carboxyamino)imidazole ribonucleotide mutase (EC 5.4.99.18). Genes: purE (AU14_12930, W5YRP8)
  5-carboxyamino-1-(5-phospho-D-ribosyl)imidazole + H(+) = 5-amino-1-(5-phospho-D-ribosyl)imidazole-4-carboxylate [RHEA:13193]

Sub-pathway: 5-amino-1-(5-phospho-D-ribosyl)imidazole-4-carboxamide from 5-amino-1-(5-phospho-D-ribosyl)imidazole-4-carboxylate
Step 1 of 2: phosphoribosylaminoimidazolesuccinocarboxamide synthase (EC 6.3.2.6). Genes: purC (AU14_00810, W5YFH9)
  5-amino-1-(5-phospho-D-ribosyl)imidazole-4-carboxylate + L-aspartate + ATP = (2S)-2-[5-amino-1-(5-phospho-beta-D-ribosyl)imidazole-4-carboxamido]succinate + ADP + phosphate + 2 H(+) [RHEA:22628]
Step 2 of 2: adenylosuccinate lyase (EC 4.3.2.2). Genes: AU14_00485 (W5YFD5)
  N(6)-(1,2-dicarboxyethyl)-AMP = fumarate + AMP [RHEA:16853]
  (2S)-2-[5-amino-1-(5-phospho-beta-D-ribosyl)imidazole-4-carboxamido]succinate = 5-amino-1-(5-phospho-beta-D-ribosyl)imidazole-4-carboxamide + fumarate [RHEA:23920]

Sub-pathway: formate from 10-formyl-5,6,7,8-tetrahydrofolate
Step 1 of 1: formyltetrahydrofolate deformylase (EC 3.5.1.10). Genes: purU (AU14_03620, W5YGM9)
  (6R)-10-formyltetrahydrofolate + H2O = (6S)-5,6,7,8-tetrahydrofolate + formate + H(+) [RHEA:19833]
